One subsystem of AGORA2 Ruthenibacterium lactatiformans 585 1, a genome-scale metabolic model of Ruthenibacterium lactatiformans 585 1, version 2.01: 4 reactions and 3 genes.

1. L,L-diaminopimelate aminotransferase, EC 2.6.1.83
   LL-2,6-Diaminoheptanedioate + 2-Oxoglutarate ⇌ L-glutamate + H2O + H+ + 2,3,4,5-Tetrahydrodipicolinate  (cytosol)
   Genes: TQ39_RS03440
   MetaNetX MNXR33992

2. diaminopimelate epimerase, EC 5.1.1.7
   LL-2,6-Diaminoheptanedioate ⇌ meso-2,6-Diaminoheptanedioate  (cytosol)
   Genes: dapF [TQ39_RS03450]
   MetaNetX MNXR1432

3. diaminopimelate decarboxylase, EC 4.1.1.20
   meso-2,6-Diaminoheptanedioate + H+ → CO2 + L-lysine  (cytosol)
   Genes: lysA [TQ39_RS01645]
   MetaNetX MNXR1430

4. L-2-Amino-6-oxopimelate conversion to 2,3,4,5-Tetrahydrodipicolinate (spontaneous)
   L-2-Amino-6-oxopimelate → H2O + H+ + 2,3,4,5-Tetrahydrodipicolinate  (cytosol)
   MetaNetX MNXR15641

Subsystem: Lysine metabolism